S-adenosyl-L-methionine biosynthesis in Methanoculleus thermophilus

Class: Amino-acid biosynthesis. Proteins placed by automatic annotation (unreviewed entries).

Member: S-adenosylhomocysteine deaminase (EC 3.5.4.28); 5'-deoxyadenosine deaminase (EC 3.5.4.41); S-methyl-5'-thioadenosine deaminase (EC 3.5.4.31); adenosine deaminase (EC 3.5.4.4). Genes: dadD (SAMN04488571_11614, A0A1G9CFA8)
  S-adenosyl-L-homocysteine + H2O + H(+) = S-inosyl-L-homocysteine + NH4(+) [RHEA:20716]
  5'-deoxyadenosine + H2O + H(+) = 5'-deoxyinosine + NH4(+) [RHEA:42892]
  S-methyl-5'-thioadenosine + H2O + H(+) = S-methyl-5'-thioinosine + NH4(+) [RHEA:25025]
  adenosine + H2O + H(+) = inosine + NH4(+) [RHEA:24408]
Member: S-inosyl-L-homocysteine hydrolase (EC 3.13.1.9). Genes: SAMN04488571_10834 (A0A1G9B6R5)
  S-inosyl-L-homocysteine + H2O = L-homocysteine + inosine [RHEA:59828]
